Organism: Paracoccus sanguinis. Proteins placed by automatic annotation (unreviewed entries).

Other members. Genes: efp (SAMN05444276_1011319, A0A099GE57)

Pathway: polypeptide chain elongation (protein biosynthesis) in Paracoccus sanguinis.
